Organism: Candidatus Kinetoplastidibacterium blastocrithidiae TCC012E. Proteins placed by automatic annotation (unreviewed entries).

Member: glycine hydroxymethyltransferase (EC 2.1.2.1). Genes: glyA (BCUE_0023, M1LC46)
  (6R)-5,10-methylene-5,6,7,8-tetrahydrofolate + glycine + H2O = (6S)-5,6,7,8-tetrahydrofolate + L-serine [RHEA:15481]
Member: methylenetetrahydrofolate dehydrogenase (NADP(+)) (EC 1.5.1.5); methenyltetrahydrofolate cyclohydrolase (EC 3.5.4.9). Genes: folD (BCUE_0534, M1M0B1)
  (6R)-5,10-methylene-5,6,7,8-tetrahydrofolate + NADP(+) = (6R)-5,10-methenyltetrahydrofolate + NADPH [RHEA:22812]
  (6R)-5,10-methenyltetrahydrofolate + H2O = (6R)-10-formyltetrahydrofolate + H(+) [RHEA:23700]

Pathway: tetrahydrofolate interconversion (one-carbon metabolism) in Candidatus Kinetoplastidibacterium blastocrithidiae TCC012E.
